Cell division > DNA replication > preinitiation > MCM replicative DNA helicase complex > component MCM2
Manihot esculenta, MapMan bin assignment (MapMan store resource 540)

Identifier: 13.1.1.2.1
Parent bin: Cell division > DNA replication > preinitiation > MCM replicative DNA helicase complex

Genes assigned to this bin (1):
- LOC110620143 (DNA replication licensing factor MCM2)
